Organism: Melittangium boletus DSM 14713, genome GCF_002305855.1 (Myxococcota); 8 of 16 orthologous groups of one pathway present.

- RpoA, DNA-directed RNA polymerase, alpha subunit/40 kD subunit (COG0202): MEBOL_RS33240 (WP_095981197.1, 346 aa)
- RpoB, DNA-directed RNA polymerase, beta subunit/140 kD subunit (COG0085): MEBOL_RS00445 (WP_095975570.1, 1409 aa)
- RpoC, DNA-directed RNA polymerase, beta' subunit/160 kD subunit (COG0086): MEBOL_RS00440 (WP_095975569.1, 1405 aa)
- RpoD, DNA-directed RNA polymerase, sigma subunit (sigma70/sigma32) (COG0568): MEBOL_RS01320 (WP_095982502.1, 249 aa), MEBOL_RS01540 (WP_095975750.1, 164 aa), MEBOL_RS05190 (WP_095976373.1, 295 aa), MEBOL_RS07680 (WP_095976802.1, 362 aa), MEBOL_RS27850 (WP_095980294.1, 719 aa), MEBOL_RS30715 (WP_095980770.1, 295 aa), MEBOL_RS32670 (WP_095981109.1, 296 aa)
- RpoE, DNA-directed RNA polymerase specialized sigma subunit, sigma24 family (COG1595): MEBOL_RS03340 (WP_095976047.1, 179 aa), MEBOL_RS03725 (WP_095976110.1, 315 aa), MEBOL_RS04150 (WP_095976189.1, 170 aa), MEBOL_RS05110 (WP_095976358.1, 196 aa), MEBOL_RS09830 (WP_095977173.1, 174 aa), MEBOL_RS10645 (WP_095977319.1, 316 aa), MEBOL_RS10965 (WP_095977375.1, 204 aa), MEBOL_RS12650 (WP_095977675.1, 205 aa), MEBOL_RS15845 (WP_245919801.1, 342 aa), MEBOL_RS15850 (WP_245919803.1, 292 aa), MEBOL_RS18100 (WP_095978616.1, 292 aa), MEBOL_RS18530 (WP_245919881.1, 212 aa), MEBOL_RS18645 (WP_170115539.1, 1154 aa), MEBOL_RS20195 (WP_095978971.1, 183 aa), MEBOL_RS21395 (WP_095979187.1, 200 aa), MEBOL_RS24295 (WP_095979688.1, 292 aa), MEBOL_RS25560 (WP_095979911.1, 220 aa), MEBOL_RS26440 (WP_095983018.1, 200 aa), MEBOL_RS29330 (WP_245918946.1, 172 aa), MEBOL_RS29650 (WP_095980586.1, 179 aa), MEBOL_RS29865 (WP_157775675.1, 304 aa), MEBOL_RS30220 (WP_095980690.1, 200 aa), MEBOL_RS30680 (WP_095980763.1, 183 aa), MEBOL_RS31470 (WP_095980902.1, 179 aa), MEBOL_RS31910 (WP_095980977.1, 217 aa), MEBOL_RS33885 (WP_157823826.1, 298 aa), MEBOL_RS37385 (WP_095981880.1, 159 aa), MEBOL_RS37955 (WP_179956488.1, 188 aa), MEBOL_RS38530 (WP_095982078.1, 211 aa), MEBOL_RS40045 (WP_157823981.1, 203 aa), MEBOL_RS40480 (WP_095982409.1, 210 aa), MEBOL_RS43700 (WP_281256670.1, 176 aa)
- RpoN, DNA-directed RNA polymerase specialized sigma subunit, sigma54 homolog (COG1508): MEBOL_RS22680 (WP_095979408.1, 503 aa)
- RpoZ, DNA-directed RNA polymerase, subunit K/omega (COG1758): MEBOL_RS29620 (WP_095980582.1, 80 aa)
- FliA, DNA-directed RNA polymerase specialized sigma subunit (COG1191): MEBOL_RS26680 (WP_095980099.1, 276 aa)
Not found in this genome: RpoE (COG3343), RpoEps (COG5503), RpoF (COG1460), RPB5 (COG2012), RPB7 (COG1095), RPB9 (COG1594), RPB11 (COG1761), RPC10 (COG1996)

Pathway or system: RNA polymerase.
